Ribosome 50S subunit in Thermoplasma volcanium GSS1

Genome GCF_000011185.1 (Thermoplasmatota); 18 of 33 orthologous groups present.

- RplA, Ribosomal protein L1 (COG0081): TVG_RS02190 (WP_010916680.1, 217 aa)
- RplB, Ribosomal protein L2 (COG0090): TVG_RS01720 (WP_010916585.1, 234 aa)
- RplC, Ribosomal protein L3 (COG0087): TVG_RS01705 (WP_010916582.1, 331 aa)
- RplD, Ribosomal protein L4 (COG0088): TVG_RS01710 (WP_241760301.1, 251 aa)
- RplE, Ribosomal protein L5 (COG0094): TVG_RS01775 (WP_010916596.1, 170 aa)
- RplF, Ribosomal protein L6P/L9E (COG0097): TVG_RS01785 (WP_010916599.1, 178 aa)
- RplJ, Ribosomal protein L10 (COG0244): TVG_RS02185 (WP_010916679.1, 314 aa)
- RplK, Ribosomal protein L11 (COG0080): TVG_RS02195 (WP_010916681.1, 158 aa)
- RplM, Ribosomal protein L13 (COG0102): TVG_RS06075 (WP_010917393.1, 136 aa)
- RplN, Ribosomal protein L14 (COG0093): TVG_RS01760 (WP_010916593.1, 132 aa)
- RplO, Ribosomal protein L15 (COG0200): TVG_RS01815 (WP_010916605.1, 145 aa)
- RplP, Ribosomal protein L16/L10AE (COG0197): TVG_RS02825 (WP_010916797.1, 176 aa)
- RplR, Ribosomal protein L18 (COG0256): TVG_RS01800 (WP_010916602.1, 160 aa)
- RplV, Ribosomal protein L22 (COG0091): TVG_RS01730 (WP_048054074.1, 148 aa)
- RplW, Ribosomal protein L23 (COG0089): TVG_RS01715 (WP_010916584.1, 83 aa)
- RplX, Ribosomal protein L24 (COG0198): TVG_RS01765 (WP_010916594.1, 145 aa)
- RpmC, Ribosomal protein L29 (COG0255): TVG_RS01740 (WP_241760325.1, 55 aa)
- RpmD, Ribosomal protein L30/L7E (COG1841): TVG_RS01810 (WP_010916604.1, 165 aa)
Not found in this genome: RplI (COG0359), RplL (COG0222), RplQ (COG0203), RplS (COG0335), RplT (COG0292), RplU (COG0261), RplY (COG1825), RpmA (COG0211), RpmB (COG0227), RpmE (COG0254), RpmF (COG0333), RpmG (COG0267), RpmH (COG0230), RpmI (COG0291), RpmJ (COG0257)
